A KEGG organism pathway
Organism: Lactobacillus ultunensis (Prokaryotes > Bacteria > Bacilli > Lactobacillus)
Derived from the reference map by orthology, which does not show that the pathway is active here.

Genes:
  H4B44_02965: NAD(P)/FAD-dependent oxidoreductase [K03885; EC 1.6.5.9]
  H4B44_02935: cytochrome ubiquinol oxidase subunit I [K00425; EC 7.1.1.7]
  cydB (H4B44_02940): cytochrome d ubiquinol oxidase subunit II [K00426; EC 7.1.1.7]
  H4B44_07300: F0F1 ATP synthase subunit alpha [K02111; EC 7.1.2.2, 7.2.2.1]
  atpD (H4B44_07290): F0F1 ATP synthase subunit beta [K02112; EC 7.1.2.2, 7.2.2.1]
  H4B44_07295: F0F1 ATP synthase subunit gamma [K02115]
  H4B44_07305: F0F1 ATP synthase subunit delta [K02113]
  H4B44_07285: F0F1 ATP synthase subunit epsilon [K02114]
  atpB (H4B44_07320): F0F1 ATP synthase subunit A [K02108]
  atpF (H4B44_07310): F0F1 ATP synthase subunit B [K02109]
  atpE (H4B44_07315): F0F1 ATP synthase subunit C [K02110]
  H4B44_04750: HAD-IC family P-type ATPase [K01535; EC 7.1.2.1]
  H4B44_05545: manganese-dependent inorganic pyrophosphatase [K15986; EC 3.6.1.1]
  H4B44_06060: RNA degradosome polyphosphate kinase [K00937; EC 2.7.4.1]

Name of this pathway: Oxidative phosphorylation - Lactobacillus ultunensis
KEGG pathway luu00190
Class: Metabolism > Energy metabolism

Modules complete in this genome:
  F-type ATPase, prokaryotes and chloroplasts (M00157)
